Organism: Ramphastos sulfuratus. Proteins placed by automatic annotation (unreviewed entries).

Sub-pathway: UDP-alpha-D-xylose from UDP-alpha-D-glucuronate
Step 1 of 1: UDP-glucuronate decarboxylase (EC 4.1.1.35). Genes: Uxs1 (RAMSUL_R03986, A0A852BLX5)
  UDP-alpha-D-glucuronate + H(+) = UDP-alpha-D-xylose + CO2 [RHEA:23916]

Pathway: UDP-alpha-D-xylose biosynthesis (nucleotide-sugar biosynthesis) in Ramphastos sulfuratus.
